Benzoate degradation in Veillonella infantium (metagenomic species pangenome msp_0148c)
Subsystem of Gut microbiome atlas model msp_0148c, a genome-scale metabolic model of Veillonella infantium (metagenomic species pangenome msp_0148c). It holds 3 reactions.
The model file names no subsystems; reactions are grouped by the subsystem or pathway that their identifiers have in BiGG, VMH, KEGG or MetaCyc, so a group may be only a fragment of its pathway.

- NADPH + H+ + Acetoacetyl-CoA => NADP + (S)-3-Hydroxybutyryl-CoA in the cytosol. (S)-3-Hydroxybutanoyl-CoA:NADP+ oxidoreductase (EC 1.1.1.157), no gene assigned.
- H+ + Glutaconyl-1-CoA => CO2 + Crotonyl-CoA in the cytosol. Glutaconyl-1-CoA carboxy-lyase (EC 4.1.1.70), no gene assigned.
- H+ + 4-Carboxymuconolactone <=> CO2 + 3-oxoadipate-enol-lactone in the cytosol. 4-Carboxymuconolactone carboxy-lyase (EC 4.1.1.44), no gene assigned.